Organism: Pseudoselenomonas caprae. Proteins placed by automatic annotation (unreviewed entries).

Member: thymidylate synthase (FAD) (EC 2.1.1.148). Genes: thyX (FZ041_01330, A0A5D6WRM8)
  dUMP + (6R)-5,10-methylene-5,6,7,8-tetrahydrofolate + NADPH + H(+) = dTMP + (6S)-5,6,7,8-tetrahydrofolate + NADP(+) [RHEA:29043]

Pathway: dTTP biosynthesis (pyrimidine metabolism) in Pseudoselenomonas caprae.
